Pathway: Biotin metabolism - Lonsdalea populi
KEGG pathway lpop00780
Organism: Lonsdalea populi (Prokaryotes > Bacteria > Enterobacteria > Lonsdalea)
Derived from the reference map by orthology, which does not show that the pathway is active here.
Class: Metabolism > Metabolism of cofactors and vitamins

[Pimeloyl-ACP biosynthesis, BioC-BioH pathway, malonyl-ACP => pimeloyl-ACP (module M00572, complete in this genome)]
Step 1: Malonyl-[acyl-carrier protein] => Malonyl-[acp] methyl ester. S-Adenosyl-L-methionine + Malonyl-[acyl-carrier protein] <=> S-Adenosyl-L-homocysteine + Malonyl-[acp] methyl ester (R09543, EC 2.1.1.197). Catalysed by malonyl-CoA O-methyltransferase: bioC (I6N93_09815).
Step 2: Malonyl-[acp] methyl ester => 3-Ketoglutaryl-[acp] methyl ester. Malonyl-[acp] methyl ester + Malonyl-[acyl-carrier protein] <=> 3-Ketoglutaryl-[acp] methyl ester + CO2 + Acyl-carrier protein (R10115, EC 2.3.1.179, 2.3.1.41). Catalysed by 3-oxoacyl-[acyl-carrier-protein] synthase I: fabB (I6N93_11130), I6N93_16955; 3-oxoacyl-[acyl-carrier-protein] synthase II: fabF (I6N93_06670), I6N93_16970.
Step 3: 3-Ketoglutaryl-[acp] methyl ester => 3-Hydroxyglutaryl-[acp] methyl ester. 3-Ketoglutaryl-[acp] methyl ester + NADPH + H+ <=> 3-Hydroxyglutaryl-[acp] methyl ester + NADP+ (R10116, EC 1.1.1.100). Catalysed by 3-oxoacyl-[acyl-carrier protein] reductase: I6N93_00645, fabG (I6N93_06660), I6N93_10765, fabG (I6N93_16965).
Step 4: 3-Hydroxyglutaryl-[acp] methyl ester => Enoylglutaryl-[acp] methyl ester. 3-Hydroxyglutaryl-[acp] methyl ester <=> Enoylglutaryl-[acp] methyl ester + H2O (R10117, EC 4.2.1.59). Catalysed by 3-hydroxyacyl-[acyl-carrier-protein] dehydratase: fabZ (I6N93_04445).
Step 5: Enoylglutaryl-[acp] methyl ester => Glutaryl-[acp] methyl ester. Enoylglutaryl-[acp] methyl ester + NADPH + H+ <=> Glutaryl-[acp] methyl ester + NADP+ (R10118, EC 1.3.1.10). Catalysed by enoyl-[acyl-carrier protein] reductase I: fabI (I6N93_07280).
Step 6: Glutaryl-[acp] methyl ester => 3-Ketopimeloyl-[acp] methyl ester. Glutaryl-[acp] methyl ester + Malonyl-[acyl-carrier protein] <=> 3-Ketopimeloyl-[acp] methyl ester + CO2 + Acyl-carrier protein (R10119, EC 2.3.1.179, 2.3.1.41). Catalysed by 3-oxoacyl-[acyl-carrier-protein] synthase I: fabB, I6N93_16955; 3-oxoacyl-[acyl-carrier-protein] synthase II: fabF, I6N93_16970.
Step 7: 3-Ketopimeloyl-[acp] methyl ester => 3-Hydroxypimeloyl-[acp] methyl ester. 3-Ketopimeloyl-[acp] methyl ester + NADPH + H+ <=> 3-Hydroxypimeloyl-[acp] methyl ester + NADP+ (R10120, EC 1.1.1.100). Catalysed by 3-oxoacyl-[acyl-carrier protein] reductase: I6N93_00645, fabG, I6N93_10765.
Step 8: 3-Hydroxypimeloyl-[acp] methyl ester => Enoylpimeloyl-[acp] methyl ester. 3-Hydroxypimeloyl-[acp] methyl ester <=> Enoylpimeloyl-[acp] methyl ester + H2O (R10121, EC 4.2.1.59). Catalysed by 3-hydroxyacyl-[acyl-carrier-protein] dehydratase: fabZ.
Step 9: Enoylpimeloyl-[acp] methyl ester => Pimeloyl-[acyl-carrier protein] methyl ester. Enoylpimeloyl-[acp] methyl ester + NADPH + H+ <=> Pimeloyl-[acyl-carrier protein] methyl ester + NADP+ (R10122, EC 1.3.1.10). Catalysed by enoyl-[acyl-carrier protein] reductase I: fabI.
Step 10: Pimeloyl-[acyl-carrier protein] methyl ester => Pimeloyl-[acyl-carrier protein]. Pimeloyl-[acyl-carrier protein] methyl ester + H2O <=> Pimeloyl-[acyl-carrier protein] + Methanol (R09725, EC 3.1.1.85). Catalysed by pimeloyl-[acyl-carrier protein] methyl ester esterase: bioH (I6N93_01165).

[Biotin biosynthesis, pimeloyl-ACP/CoA => biotin (module M00123, complete in this genome)]
Step 1: Pimeloyl-[acyl-carrier protein] => 8-Amino-7-oxononanoate. Pimeloyl-[acyl-carrier protein] + L-Alanine <=> 8-Amino-7-oxononanoate + Acyl-carrier protein + CO2 (R10124, EC 2.3.1.47). Catalysed by 8-amino-7-oxononanoate synthase: bioF (I6N93_09820).
Step 2: New starting compound: Pimeloyl-CoA => 8-Amino-7-oxononanoate. Pimeloyl-CoA + L-Alanine <=> 8-Amino-7-oxononanoate + CoA + CO2 (R03210, EC 2.3.1.47). Catalysed by 8-amino-7-oxononanoate synthase: bioF.
Step 3: 8-Amino-7-oxononanoate => 7,8-Diaminononanoate. S-Adenosyl-L-methionine + 8-Amino-7-oxononanoate <=> S-Adenosyl-4-methylthio-2-oxobutanoate + 7,8-Diaminononanoate (R03231, EC 2.6.1.62). Catalysed by adenosylmethionine---8-amino-7-oxononanoate aminotransferase: bioA (I6N93_09830).
Step 4: 7,8-Diaminononanoate => Dethiobiotin. ATP + 7,8-Diaminononanoate + CO2 <=> ADP + Orthophosphate + Dethiobiotin (R03182, EC 6.3.3.3). Catalysed by dethiobiotin synthetase: bioD (I6N93_07745), bioD (I6N93_09810).
Step 5: Dethiobiotin => Biotin. Dethiobiotin + Sulfur donor + 2 S-Adenosyl-L-methionine + 2 e- + 2 H+ <=> Biotin + 2 L-Methionine + 2 5'-Deoxyadenosine (R01078, EC 2.8.1.6). Catalysed by biotin synthase: bioB (I6N93_09825).

[Further reactions]
8-Amino-7-(carboxyamino)nonanoate => Dethiobiotin. 8-Amino-7-(carboxyamino)nonanoate + ATP <=> Dethiobiotin + ADP + Orthophosphate (R12934, EC 6.3.3.3). Catalysed by dethiobiotin synthetase: bioD.
Biotin => Biotinyl-5'-AMP. ATP + Biotin <=> Diphosphate + Biotinyl-5'-AMP (R01074, EC 6.3.4.15). Catalysed by BirA family transcriptional regulator, biotin operon repressor / biotin---[acetyl-CoA-carboxylase] ligase: birA (I6N93_16065).
Biotinyl-5'-AMP => Holo-[carboxylase]. Biotinyl-5'-AMP + Apo-[carboxylase] <=> AMP + Holo-[carboxylase] (R05145, EC 6.3.4.15). Catalysed by BirA family transcriptional regulator, biotin operon repressor / biotin---[acetyl-CoA-carboxylase] ligase: birA.
Biotin sulfoxide => Biotin. Biotin sulfoxide + NADPH + H+ <=> Biotin + NADP+ + H2O (R10127, EC 1.-.-.-). Catalysed by biotin/methionine sulfoxide reductase: I6N93_10875.

[Modules complete in this genome]
Biotin biosynthesis, pimeloyl-ACP/CoA => biotin (M00123)
Pimeloyl-ACP biosynthesis, BioC-BioH pathway, malonyl-ACP => pimeloyl-ACP (M00572)
